One subsystem of Photobacterium_phosphoreum_A38_bc82_testmultiplegenomes (TheMEMOLab/SalmonMicrobialGenomeAtlas_SMGA), a genome-scale metabolic model of Photobacterium phosphoreum: 17 reactions and 33 genes.
The model file names no subsystems; reactions are grouped by the subsystem or pathway that their identifiers have in BiGG, VMH, KEGG or MetaCyc, so a group may be only a fragment of its pathway.

reaction | equation | compartment | EC | gene rule | PMID
NAD plus phosphohydrolase | H2O + NAD+ -> 2 H+ + AMP + NMN | cytosol | 3.6.1.22, 3.6.1.9 | Photobacterium_phosphoreum_A38_bc82__testmultiplegenomes.RAST.CDS.2230 | -
ATP nicotinamide nucleotide adenylyltransferase | ATP + NMN -> Diphosphate + NAD+ | cytosol | 2.7.7.1, 2.7.7.18 | Photobacterium_phosphoreum_A38_bc82__testmultiplegenomes.RAST.CDS.4259 | -
Nicotinamide D ribonucleotide amidohydrolase | H2O + NMN <-> Ammonium + Nicotinate D-ribonucleotide | cytosol | 3.5.1.42 | Photobacterium_phosphoreum_A38_bc82__testmultiplegenomes.RAST.CDS.3011 | -
Nicotinate D ribonucleotide diphosphate phosphoribosyltransferase | Diphosphate + Nicotinate D-ribonucleotide <-> 5-Phospho-alpha-D-ribose 1-diphosphate + Nicotinate | cytosol | 2.4.2.11 | Photobacterium_phosphoreum_A38_bc82__testmultiplegenomes.RAST.CDS.710 | -
Nicotinate D ribonucleoside orthophosphate ribosyltransferase | Phosphate + Nicotinate D-ribonucleoside <-> H+ + Alpha-D-Ribose 1-phosphate + Nicotinate | cytosol | 2.4.2.1 | Photobacterium_phosphoreum_A38_bc82__testmultiplegenomes.RAST.CDS.3103 or Photobacterium_phosphoreum_A38_bc82__testmultiplegenomes.RAST.CDS.3364 or Photobacterium_phosphoreum_A38_bc82__testmultiplegenomes.RAST.CDS.4759 or Photobacterium_phosphoreum_A38_bc82__testmultiplegenomes.RAST.CDS.1827 | -
nicotinic acid mononucleotide pyrophosphorylase | ATP + H2O + 5-Phospho-alpha-D-ribose 1-diphosphate + Nicotinate -> H+ + ADP + Phosphate + Diphosphate + Nicotinate D-ribonucleotide | cytosol | 2.4.2.11, 6.3.4.21 | Photobacterium_phosphoreum_A38_bc82__testmultiplegenomes.RAST.CDS.710 | -
ATP nicotinamide nucleotide adenylyltransferase | ATP + Nicotinate D-ribonucleotide <-> Diphosphate + Deamino-NAD+ | cytosol | 2.7.7.1, 2.7.7.18 | Photobacterium_phosphoreum_A38_bc82__testmultiplegenomes.RAST.CDS.4259 | -
deamido NAD plus ammonia ligase AMP forming | ATP + Ammonium + Deamino-NAD+ -> 2 H+ + Diphosphate + AMP + NAD+ | cytosol | 6.3.1.5, 6.3.5.1 | Photobacterium_phosphoreum_A38_bc82__testmultiplegenomes.RAST.CDS.4260 | -
Nicotinate D ribonucleotide phosphohydrolase | H2O + Nicotinate D-ribonucleotide -> Phosphate + Nicotinate D-ribonucleoside | cytosol | 3.1.3.5 | Photobacterium_phosphoreum_A38_bc82__testmultiplegenomes.RAST.CDS.3004 or (Photobacterium_phosphoreum_A38_bc82__testmultiplegenomes.RAST.CDS.4697 or Photobacterium_phosphoreum_A38_bc82__testmultiplegenomes.RAST.CDS.143 or Photobacterium_phosphoreum_A38_bc82__testmultiplegenomes.RAST.CDS.3220 or Photobacterium_phosphoreum_A38_bc82__testmultiplegenomes.RAST.CDS.3219 or Photobacterium_phosphoreum_A38_bc82__testmultiplegenomes.RAST.CDS.144 or Photobacterium_phosphoreum_A38_bc82__testmultiplegenomes.RAST.CDS.4279 or Photobacterium_phosphoreum_A38_bc82__testmultiplegenomes.RAST.CDS.4696) or (Photobacterium_phosphoreum_A38_bc82__testmultiplegenomes.RAST.CDS.3004 or Photobacterium_phosphoreum_A38_bc82__testmultiplegenomes.RAST.CDS.1751 or Photobacterium_phosphoreum_A38_bc82__testmultiplegenomes.RAST.CDS.2491) | -
N Ribosylnicotinamide orthophosphate ribosyltransferase | Phosphate + N Ribosylnicotinamide <-> H+ + Alpha-D-Ribose 1-phosphate + Nicotinamide | cytosol | 2.4.2.1 | (Photobacterium_phosphoreum_A38_bc82__testmultiplegenomes.RAST.CDS.3103 or Photobacterium_phosphoreum_A38_bc82__testmultiplegenomes.RAST.CDS.3364 or Photobacterium_phosphoreum_A38_bc82__testmultiplegenomes.RAST.CDS.4759 or Photobacterium_phosphoreum_A38_bc82__testmultiplegenomes.RAST.CDS.1827) or Photobacterium_phosphoreum_A38_bc82__testmultiplegenomes.RAST.CDS.3928 | -
Nicotinamide amidohydrolase | H2O + Nicotinamide -> Ammonium + Nicotinate | cytosol | 3.5.1.19, 3.5.1.4 | Photobacterium_phosphoreum_A38_bc82__testmultiplegenomes.RAST.CDS.3984 | -
Nicotinate nucleotide pyrophosphate phosphoribosyltransferase carboxylating | H+ + 5-Phospho-alpha-D-ribose 1-diphosphate + Quinolinate -> Diphosphate + CO2 + Nicotinate D-ribonucleotide | cytosol | 2.4.2.19 | Photobacterium_phosphoreum_A38_bc82__testmultiplegenomes.RAST.CDS.2875 | -
Nicotinamide ribonucleotide phosphohydrolase | H2O + NMN -> Phosphate + N Ribosylnicotinamide | cytosol | 3.1.3.5 | Photobacterium_phosphoreum_A38_bc82__testmultiplegenomes.RAST.CDS.3868 or (Photobacterium_phosphoreum_A38_bc82__testmultiplegenomes.RAST.CDS.4697 or Photobacterium_phosphoreum_A38_bc82__testmultiplegenomes.RAST.CDS.3220 or Photobacterium_phosphoreum_A38_bc82__testmultiplegenomes.RAST.CDS.143 or Photobacterium_phosphoreum_A38_bc82__testmultiplegenomes.RAST.CDS.144 or Photobacterium_phosphoreum_A38_bc82__testmultiplegenomes.RAST.CDS.3219 or Photobacterium_phosphoreum_A38_bc82__testmultiplegenomes.RAST.CDS.4279 or Photobacterium_phosphoreum_A38_bc82__testmultiplegenomes.RAST.CDS.4696) or Photobacterium_phosphoreum_A38_bc82__testmultiplegenomes.RAST.CDS.3004 | -
ATP NAD plus 2 phosphotransferase | ATP + NAD+ <-> H+ + ADP + NADP+ | cytosol | 2.7.1.23 | Photobacterium_phosphoreum_A38_bc82__testmultiplegenomes.RAST.CDS.1786 | -
NADPH NAD plus oxidoreductase | NAD+ + NADPH -> NADH + NADP+ | cytosol | 1.6.1.1, 1.6.1.2, 1.6.1.3 | (Photobacterium_phosphoreum_A38_bc82__testmultiplegenomes.RAST.CDS.4275 or Photobacterium_phosphoreum_A38_bc82__testmultiplegenomes.RAST.CDS.4276 or Photobacterium_phosphoreum_A38_bc82__testmultiplegenomes.RAST.CDS.4274) or (Photobacterium_phosphoreum_A38_bc82__testmultiplegenomes.RAST.CDS.2257 or Photobacterium_phosphoreum_A38_bc82__testmultiplegenomes.RAST.CDS.2258) or (Photobacterium_phosphoreum_A38_bc82__testmultiplegenomes.RAST.CDS.4275 or Photobacterium_phosphoreum_A38_bc82__testmultiplegenomes.RAST.CDS.4274 or Photobacterium_phosphoreum_A38_bc82__testmultiplegenomes.RAST.CDS.4276) or Photobacterium_phosphoreum_A38_bc82__testmultiplegenomes.RAST.CDS.4273 | -
L aspartate oxygen oxidoreductase | O2 + L-Aspartate -> H+ + Hydrogen peroxide + Iminoaspartate | cytosol | 1.4.3.16 | Photobacterium_phosphoreum_A38_bc82__testmultiplegenomes.RAST.CDS.2979 or Photobacterium_phosphoreum_A38_bc82__testmultiplegenomes.RAST.CDS.2978 | -
glycerone phosphate iminosuccinate alkyltransferase cyclizing | Iminoaspartate + Dihydroxyacetone phosphate -> 2 H2O + Phosphate + Quinolinate | cytosol | 2.5.1.72 | Photobacterium_phosphoreum_A38_bc82__testmultiplegenomes.RAST.CDS.1287 | -

Subsystem: Nicotinate and nicotinamide metabolism